Organism: Copsychus sechellarum. Proteins placed by automatic annotation (unreviewed entries).

Member: gluconokinase (EC 2.7.1.12). Genes: Idnk (COPSEC_R13145, A0A851VV36)
  D-gluconate + ATP = 6-phospho-D-gluconate + ADP + H(+) [RHEA:19433]

Pathway: D-gluconate degradation (carbohydrate acid metabolism) in Copsychus sechellarum.
